Organism: Epilithonimonas hispanica. Proteins placed by automatic annotation (unreviewed entries).

Member: aldose 1-epimerase (EC 5.1.3.3). Genes: DRF58_11325 (A0A3D9CW22), DRF58_01860 (A0A3D9D4D7)
  alpha-D-glucose = beta-D-glucose [RHEA:10264]

Pathway: hexose metabolism (carbohydrate metabolism) in Epilithonimonas hispanica.
